Organism: Micromonas commoda
Source: MapMan bin assignment (PLAZA 5.0)

Genes assigned to this bin (1):
- MCO11G070

MapMan bin: Redox homeostasis > tocopherol biosynthesis > 4-hydroxyphenylpyruvate dioxygenase (HPPD)
Identifier: 10.6.2
Parent bin: Redox homeostasis > tocopherol biosynthesis
